# beta-Lactam resistance - Listeria welshimeri
KEGG pathway lwe01501
Organism: Listeria welshimeri (Prokaryotes > Bacteria > Bacilli > Listeria)
Derived from the reference map by orthology, which does not show that the pathway is active here.
Class: Human Diseases > Drug resistance: antimicrobial

The beta-lactam antibiotics are the most widely used group of antibiotics, which exert their effect by interfering with the structural crosslinking of peptidoglycans in bacterial cell walls. Over the past decades, a rapid increase in the number of beta-lactam-resistant clinical isolates is observed. Bacterial resistance to beta-lactam antibiotics can be achieved by any of the following strategies: producing inactivating enzymes called beta-lactamases, altering the beta-lactam targets of penicillin-binding proteins (PBPs), reducing transport of beta-lactams into the periplasmic space via changes in porins, and using the mechanisms for exclusion of beta-lactams by way of efflux pumps. Resistance may result from intrinsic properties of organisms, through gene mutations, and through plasmid- and transposon-specified genes.

Interactions and regulation (reference wiring, genes placed by orthology):
Key: -> activation, -| inhibition, => induced expression, =| repressed expression, --- binding, -+- dissociation, ..> indirect effect, -/- lost interaction, ... state change.
lwe0137 [penP] -| beta-Lactam antibiotics
beta-Lactam antibiotics -| lwe1911 [mrcA]; lwe2246 [pbp2A]; lwe2693 [abcA]
beta-Lactam antibiotics -> oppA group (oppA, lwe0138 [oppA], lwe2213 [oppA], lwe2212 [oppB], lwe2211 [oppC], lwe2210 [oppD], lwe2209 [oppF]) (indirect effect)
beta-Lactam antibiotics -> lwe0216 [blaR1]
lwe0216 [blaR1] -| lwe0215 [blaI]
lwe0215 [blaI] =| lwe0137 [penP]

Genes:
lwe0138: bacterial extracellular solute-binding lipoprotein, family 5 [K15580]
lwe2213: periplasmic oligopeptide-binding protein [K15580]
oppA (lwe2647): oligopeptide ABC transporter, oligopeptide-binding protein [K15580]
lwe2212: oligopeptide ABC transporter, permease protein [K15581]
lwe2211: oligopeptide ABC transporter, permease protein [K15582]
lwe2210: oligopeptide ABC transporter, ATP-binding protein [K15583]
lwe2209: oligopeptide transport ATP-binding protein [K10823]
lwe0216: peptidase M56 domain membrane protein [K02172]
lwe0215: transcriptional regulator, putative [K02171]
lwe0137: beta-lactamase,putative [K17836; EC 3.5.2.6]
lwe2693: ABC transporter, ATP-binding/permease protein [K18104; EC 7.6.2.2]
lwe1911: penicillin-binding protein [K05366; EC 2.4.99.28, 3.4.16.4]
lwe2246: penicillin-binding protein [K12555; EC 2.4.99.28, 3.4.16.4]

Modules complete in this genome:
beta-Lactam resistance, Bla system (M00627)
